Organism: Caenorhabditis briggsae. Proteins placed by automatic annotation (unreviewed entries).

Member: heparosan-N-sulfate-glucuronate 5-epimerase (EC 5.1.3.17). Genes: hse-5 (CBG18086, A8XT03)
  [heparosan-N-sulfate](n) = [heparan-N-sulfate](n) [RHEA:20197]

Pathway: heparin biosynthesis (glycan metabolism) in Caenorhabditis briggsae.
